Peptidoglycan recycling in Cupriavidus agavae

Class: Cell wall biogenesis. Proteins placed by automatic annotation (unreviewed entries).

Member: anhydro-N-acetylmuramic acid kinase (EC 2.7.1.170). Genes: anmK (EV147_2170, A0A4Q7S9F4)
  1,6-anhydro-N-acetyl-beta-muramate + ATP + H2O = N-acetyl-D-muramate 6-phosphate + ADP + H(+) [RHEA:24952]
Member: UDP-N-acetylmuramate L-alanyl-gamma-D-glutamyl-meso-2,6-diaminoheptanedioate ligase (EC 6.3.2.45). Genes: mpl (EV147_0095, A0A4V2FHQ6)
  UDP-N-acetyl-alpha-D-muramate + L-alanyl-gamma-D-glutamyl-meso-2,6-diaminopimelate + ATP = UDP-N-acetyl-alpha-D-muramoyl-L-alanyl-gamma-D-glutamyl-meso-2,6-diaminopimelate + ADP + phosphate + H(+) [RHEA:29563]
Other members. Genes: nagZ (EV147_0645, A0A4Q7S7H3)
